Phosphatidylethanolamine biosynthesis in Streptomyces himalayensis subsp. aureolus

Class: Phospholipid metabolism. Proteins placed by automatic annotation (unreviewed entries).

Sub-pathway: phosphatidylethanolamine from CDP-diacylglycerol
Step 2 of 2: phosphatidylserine decarboxylase (EC 4.1.1.65). Genes: psd (H1V43_11240, A0A7W2CZJ5)
  a 1,2-diacyl-sn-glycero-3-phospho-L-serine + H(+) = a 1,2-diacyl-sn-glycero-3-phosphoethanolamine + CO2 [RHEA:20828]
